A KEGG organism pathway
Organism: Granulicatella elegans (Prokaryotes > Bacteria > Bacilli > Granulicatella)
Projected from a reference pathway through KEGG orthologs, so not all of it need apply to this organism.

Reactions
* NADPH + Glutathione disulfide => NADP+ + Glutathione. 2 Glutathione + NADP+ <=> Glutathione disulfide + NADPH + H+ (R00115, EC 1.8.1.7). Catalysed by glutathione reductase (NADPH): gorA (LK443_00055).
* Glutathione => Glutathione disulfide. Hydrogen peroxide + 2 Glutathione <=> Glutathione disulfide + 2 H2O (R00274, EC 1.11.1.9). Catalysed by glutathione peroxidase: LK443_05320.
* NADP+ => NADPH. 6-Phospho-D-gluconate + NADP+ <=> D-Ribulose 5-phosphate + CO2 + NADPH + H+ (R01528, EC 1.1.1.44). Catalysed by 6-phosphogluconate dehydrogenase: gnd (LK443_02065), gndA (LK443_08895).
* NADP+ => NADPH. beta-D-Glucose 6-phosphate + NADP+ <=> D-Glucono-1,5-lactone 6-phosphate + NADPH + H+ (R02736, EC 1.1.1.363, 1.1.1.49). Catalysed by glucose-6-phosphate 1-dehydrogenase: zwf (LK443_06060).

The pathway described above: Glutathione metabolism - Granulicatella elegans
KEGG pathway geg00480
Class: Metabolism > Metabolism of other amino acids
